A KEGG organism pathway
Organism: Nomascus leucogenys (northern white-cheeked gibbon) (Eukaryotes > Animals > Mammals > Primates)
Genes are placed on KEGG's reference pathway by orthology. The organism may not use every step.

Genes
  115833899: U1 spliceosomal RNA [K14276]
  115838167: U1 spliceosomal RNA [K14276]
  115837832: U1 spliceosomal RNA [K14276]
  115835005: U1 spliceosomal RNA [K14276]
  115838168: U1 spliceosomal RNA [K14276]
  115833486: U1 spliceosomal RNA [K14276]
  115833901: U1 spliceosomal RNA [K14276]
  115834604: U1 spliceosomal RNA [K14276]
  115832045: U1 spliceosomal RNA [K14276]
  115835345: U1 spliceosomal RNA [K14276]
  115832193: U1 spliceosomal RNA [K14276]
  115836542: U1 spliceosomal RNA [K14276]
  115837844: U1 spliceosomal RNA [K14276]
  115834603: U1 spliceosomal RNA [K14276]
  115837839: U1 spliceosomal RNA [K14276]
  115836540: U1 spliceosomal RNA [K14276]
  115832214: U1 spliceosomal RNA [K14276]
  115834602: U1 spliceosomal RNA [K14276]
  115833591: U1 spliceosomal RNA [K14276]
  115835344: U1 spliceosomal RNA [K14276]
  115835346: U1 spliceosomal RNA [K14276]
  115835347: U1 spliceosomal RNA [K14276]
  115835685: U1 spliceosomal RNA [K14276]
  115834606: U2 spliceosomal RNA [K14277]
  115836110: U2 spliceosomal RNA [K14277]
  115831658: U2 spliceosomal RNA [K14277]
  115835011: U2 spliceosomal RNA [K14277]
  115831397: U2 spliceosomal RNA [K14277]
  115835718: U2 spliceosomal RNA [K14277]
  115836200: U2 spliceosomal RNA [K14277]
  115837176: U2 spliceosomal RNA [K14277]
  115838175: U2 spliceosomal RNA [K14277]
  115832052: U2 spliceosomal RNA [K14277]
  115837854: U2 spliceosomal RNA [K14277]
  115836098: U2 spliceosomal RNA [K14277]
  115835348: U2 spliceosomal RNA [K14277]
  115836202: U4 spliceosomal RNA [K14278]
  115837186: U4 spliceosomal RNA [K14278]
  115837185: U4 spliceosomal RNA [K14278]
  115836558: U4 spliceosomal RNA [K14278]
  115837458: U4 spliceosomal RNA [K14278]
  115836559: U4 spliceosomal RNA [K14278]
  115832945: U4 spliceosomal RNA [K14278]
  115832074: U4 spliceosomal RNA [K14278]
  115838515: U4 spliceosomal RNA [K14278]
  115834627: U4 spliceosomal RNA [K14278]
  115834846: U4 spliceosomal RNA [K14278]
  115835230: U4 spliceosomal RNA [K14278]
  115833178: U4 spliceosomal RNA [K14278]
  115835030: U4 spliceosomal RNA [K14278]
  115830593: U4 spliceosomal RNA [K14278]
  115838517: U4 spliceosomal RNA [K14278]
  115833513: U4 spliceosomal RNA [K14278]
  115832733: U4 spliceosomal RNA [K14278]
  115837459: U4 spliceosomal RNA [K14278]
  115837187: U4 spliceosomal RNA [K14278]
  115835805: U4 spliceosomal RNA [K14278]
  115831675: U4 spliceosomal RNA [K14278]
  115837682: U4 spliceosomal RNA [K14278]
  115838183: U4 spliceosomal RNA [K14278]
  115833119: U4 spliceosomal RNA [K14278]
  115836562: U5 spliceosomal RNA [K14279]
  115835808: U5 spliceosomal RNA [K14279]
  115837191: U5 spliceosomal RNA [K14279]
  115833067: U5 spliceosomal RNA [K14279]
  115837688: U5 spliceosomal RNA [K14279]
  115837687: U5 spliceosomal RNA [K14279]
  115833518: U5 spliceosomal RNA [K14279]
  115836235: U6 spliceosomal RNA [K14280]
  115836564: U6 spliceosomal RNA [K14280]
  115831100: U6 spliceosomal RNA [K14280]
  115834854: U6 spliceosomal RNA [K14280]
  115831098: U6 spliceosomal RNA [K14280]
  115834496: U6 spliceosomal RNA [K14280]
  115837192: U6 spliceosomal RNA [K14280]
  115833382: U6 spliceosomal RNA [K14280]
  115833625: U6 spliceosomal RNA [K14280]
  115834487: U6 spliceosomal RNA [K14280]
  115835246: U6 spliceosomal RNA [K14280]
  115837696: U6 spliceosomal RNA [K14280]
  115832737: U6 spliceosomal RNA [K14280]
  115832077: U6 spliceosomal RNA [K14280]
  115833079: U6 spliceosomal RNA [K14280]
  115834001: U6 spliceosomal RNA [K14280]
  115836862: U6 spliceosomal RNA [K14280]
  115831787: U6 spliceosomal RNA [K14280]
  115836867: U6 spliceosomal RNA [K14280]
  115831999: U6 spliceosomal RNA [K14280]
  115835262: U6 spliceosomal RNA [K14280]
  115836788: U6 spliceosomal RNA [K14280]
  115836796: U6 spliceosomal RNA [K14280]
  115836027: U6 spliceosomal RNA [K14280]
  115836227: U6 spliceosomal RNA [K14280]
  115833583: U6 spliceosomal RNA [K14280]
  115838518: U6 spliceosomal RNA [K14280]
  115833615: U6 spliceosomal RNA [K14280]
  115836023: U6 spliceosomal RNA [K14280]
  115836237: U6 spliceosomal RNA [K14280]
  115833385: U6 spliceosomal RNA [K14280]
  115832237: U6 spliceosomal RNA [K14280]
  115836473: U6 spliceosomal RNA [K14280]
  115835814: U6 spliceosomal RNA [K14280]
  115833188: U6 spliceosomal RNA [K14280]
  115835235: U6 spliceosomal RNA [K14280]
  115831407: U6 spliceosomal RNA [K14280]
  115838519: U6 spliceosomal RNA [K14280]
  115832234: U6 spliceosomal RNA [K14280]
  115836222: U6 spliceosomal RNA [K14280]
  115833522: U6 spliceosomal RNA [K14280]
  115838522: U6 spliceosomal RNA [K14280]
  115832079: U6 spliceosomal RNA [K14280]
  115830772: U6 spliceosomal RNA [K14280]
  115835248: U6 spliceosomal RNA [K14280]
  115835239: U6 spliceosomal RNA [K14280]
  115831588: U6 spliceosomal RNA [K14280]
  115836567: U6 spliceosomal RNA [K14280]
  115831772: U6 spliceosomal RNA [K14280]
  115831756: U6 spliceosomal RNA [K14280]
  115831118: U6 spliceosomal RNA [K14280]
  115837464: U6 spliceosomal RNA [K14280]
  115830767: U6 spliceosomal RNA [K14280]
  115831679: U6 spliceosomal RNA [K14280]
  115834858: U6 spliceosomal RNA [K14280]
  115837694: U6 spliceosomal RNA [K14280]
  115834490: U6 spliceosomal RNA [K14280]
  115830611: U6 spliceosomal RNA [K14280]
  115832238: U6 spliceosomal RNA [K14280]
  115837200: U6 spliceosomal RNA [K14280]
  115833375: U6 spliceosomal RNA [K14280]
  115832742: U6 spliceosomal RNA [K14280]
  115833373: U6 spliceosomal RNA [K14280]
  115830770: U6 spliceosomal RNA [K14280]
  115832555: U6 spliceosomal RNA [K14280]
  115834878: U6 spliceosomal RNA [K14280]
  115831982: U6 spliceosomal RNA [K14280]
  115831750: U6 spliceosomal RNA [K14280]
  DDX46 (100602289): probable ATP-dependent RNA helicase DDX46 isoform X2 [K12811; EC 5.6.2.7]
  DDX39B (100583305): spliceosome RNA helicase DDX39B [K12812; EC 5.6.2.7]
  DHX16 (100596672): pre-mRNA-splicing factor ATP-dependent RNA helicase DHX16 isoform X1 [K12813; EC 5.6.2.6]
  DHX38 (100579235): pre-mRNA-splicing factor ATP-dependent RNA helicase PRP16 isoform X1 [K12815; EC 5.6.2.6]
  CDC40 (100579189): pre-mRNA-processing factor 17 [K12816]
  PRPF18 (100594538): pre-mRNA-splicing factor 18 isoform X2 [K12817]
  DHX8 (100591544): ATP-dependent RNA helicase DHX8 isoform X1 [K12818; EC 5.6.2.6]
  SLU7 (100582616): pre-mRNA-splicing factor SLU7 [K12819]
  DHX15 (100589799): pre-mRNA-splicing factor ATP-dependent RNA helicase DHX15 [K12820; EC 5.6.2.6]
  SNRPB (100591564): small nuclear ribonucleoprotein-associated proteins B and B' isoform X4 [K11086]
  SNRPD1 (100607793): small nuclear ribonucleoprotein Sm D1 [K11087]
  SNRPD2 (100606188): small nuclear ribonucleoprotein Sm D2 [K11096]
  SNRPD3 (100598885): small nuclear ribonucleoprotein Sm D3 [K11088]
  100592962: small nuclear ribonucleoprotein E [K11097]
  105740278: small nuclear ribonucleoprotein E-like [K11097]
  SNRPE (115835167): small nuclear ribonucleoprotein E [K11097]
  SNRPF (100594777): small nuclear ribonucleoprotein F [K11098]
  SNRPG (100606424): small nuclear ribonucleoprotein G isoform X2 [K11099]
  115834773: small nuclear ribonucleoprotein G-like [K11099]
  SNRNP70 (100595176): U1 small nuclear ribonucleoprotein 70 kDa isoform X1 [K11093]
  SNRPA (100586169): U1 small nuclear ribonucleoprotein A [K11091]
  SNRPC (100582567): U1 small nuclear ribonucleoprotein C [K11095]
  PRPF40A (100598388): pre-mRNA-processing factor 40 homolog A isoform X2 [K12821]
  PRPF40B (100582970): pre-mRNA-processing factor 40 homolog B isoform X1 [K12821]
  RBM25 (100585594): RNA-binding protein 25 [K12822]
  DDX5 (100603290): probable ATP-dependent RNA helicase DDX5 [K12823; EC 5.6.2.7]
  TCERG1 (100583166): transcription elongation regulator 1 isoform X4 [K12824]
  FUS (100594007): RNA-binding protein FUS isoform X1 [K13098]
  SNRPA1 (100599457): U2 small nuclear ribonucleoprotein A' [K11092]
  SNRPB2 (100605563): U2 small nuclear ribonucleoprotein B'' [K11094]
  SF3A1 (100604508): splicing factor 3A subunit 1 [K12825]
  105739075: uncharacterized protein LOC105739075 [K12826]
  115834173: LOW QUALITY PROTEIN: splicing factor 3A subunit 2-like [K12826]
  SF3A3 (100601434): splicing factor 3A subunit 3 [K12827]
  SF3B1 (100604147): splicing factor 3B subunit 1 isoform X1 [K12828]
  SF3B2 (100596229): splicing factor 3B subunit 2 isoform X1 [K12829]
  100606766: splicing factor 3B subunit 3 [K12830]
  SF3B4 (105740613): splicing factor 3B subunit 4 [K12831]
  SF3B5 (100589210): splicing factor 3B subunit 5 [K12832]
  SF3B6 (100584402): splicing factor 3B subunit 6 [K12833]
  PHF5A (100591091): PHD finger-like domain-containing protein 5A isoform X1 [K12834]
  DDX42 (100586736): ATP-dependent RNA helicase DDX42 isoform X1 [K12835; EC 5.6.2.7]
  U2AF1 (100598318): splicing factor U2AF 35 kDa subunit isoform X1 [K12836]
  U2AF1L4 (100579477): splicing factor U2AF 26 kDa subunit isoform X1 [K12836]
  U2AF2 (100591378): splicing factor U2AF 65 kDa subunit isoform X1 [K12837]
  PUF60 (100601715): poly(U)-binding-splicing factor PUF60 isoform X9 [K12838]
  SMNDC1 (100582421): survival of motor neuron-related-splicing factor 30 isoform X1 [K12839]
  RBM17 (100582439): splicing factor 45 [K12840]
  CHERP (100587561): calcium homeostasis endoplasmic reticulum protein [K12841]
  U2SURP (100601047): U2 snRNP-associated SURP motif-containing protein isoform X1 [K12842]
  100602814: retinitis pigmentosa 9 protein [K19604]
  LSM2 (100594047): U6 snRNA-associated Sm-like protein LSm2 isoform X1 [K12621]
  LSM3 (100589617): U6 snRNA-associated Sm-like protein LSm3 isoform X4 [K12622]
  LSM4 (100600323): U6 snRNA-associated Sm-like protein LSm4 [K12623]
  LSM5 (100579279): U6 snRNA-associated Sm-like protein LSm5 isoform X1 [K12624]
  LSM6 (100580341): U6 snRNA-associated Sm-like protein LSm6 [K12625]
  LSM7 (100580561): U6 snRNA-associated Sm-like protein LSm7 [K12626]
  LSM8 (100602163): LSM8 homolog, U6 small nuclear RNA associated [K12627]
  PRPF3 (100595577): U4/U6 small nuclear ribonucleoprotein Prp3 isoform X1 [K12843]
  PRPF4 (100589951): U4/U6 small nuclear ribonucleoprotein Prp4 isoform X2 [K12662]
  PPIH (100592139): peptidyl-prolyl cis-trans isomerase H isoform X1 [K09567; EC 5.2.1.8]
  PRPF31 (100604738): U4/U6 small nuclear ribonucleoprotein Prp31 isoform X1 [K12844]
  100600266: NHP2-like protein 1 isoform X2 [K12845]
  115830397: NHP2-like protein 1 isoform X1 [K12845]
  SNRNP27 (100604202): U4/U6.U5 small nuclear ribonucleoprotein 27 kDa protein [K12846]
  USP39 (100580518): U4/U6.U5 tri-snRNP-associated protein 2 isoform X2 [K12847]
  SART1 (100593383): U4/U6.U5 tri-snRNP-associated protein 1 isoform X1 [K11984]
  ZMAT2 (100583726): zinc finger matrin-type protein 2 [K12848]
  PRPF38A (100606118): pre-mRNA-splicing factor 38A [K12849]
  PRPF38B (100602531): pre-mRNA-splicing factor 38B isoform X1 [K12850]
  EFTUD2 (100606135): 116 kDa U5 small nuclear ribonucleoprotein component isoform X1 [K12852]
  SNRNP200 (100600464): U5 small nuclear ribonucleoprotein 200 kDa helicase [K12854; EC 5.6.2.6]
  PRPF6 (100594338): pre-mRNA-processing factor 6 [K12855]
  PRPF8 (100607577): pre-mRNA-processing-splicing factor 8 isoform X1 [K12856]
  SNRNP40 (100583223): U5 small nuclear ribonucleoprotein 40 kDa protein [K12857]
  DDX23 (100588301): probable ATP-dependent RNA helicase DDX23 [K12858; EC 5.6.2.7]
  TXNL4A (100600460): thioredoxin-like protein 4A isoform X1 [K12859]
  PRPF19 (100593501): pre-mRNA-processing factor 19 [K10599; EC 2.3.2.27]
  CDC5L (100599365): cell division cycle 5-like protein [K12860]
  BCAS2 (100589964): pre-mRNA-splicing factor SPF27 [K12861]
  PLRG1 (100606384): pleiotropic regulator 1 [K12862]
  CWC15 (100597122): spliceosome-associated protein CWC15 homolog [K12863]
  CTNNBL1 (100589084): beta-catenin-like protein 1 [K12864]
  HSPA8 (100579396): heat shock cognate 71 kDa protein [K03283]
  HSPA6 (100579550): heat shock 70 kDa protein 6 [K03283]
  100594395: heat shock 70 kDa protein 1 [K03283]
  HSPA1A (115832445): heat shock 70 kDa protein 1A [K03283]
  HSPA1L (100605907): heat shock 70 kDa protein 1-like [K03283]
  PQBP1 (100600773): polyglutamine-binding protein 1 isoform X4 [K12865]
  WBP11 (100596641): WW domain-binding protein 11 [K12866]
  SNW1 (100602374): SNW domain-containing protein 1 isoform X2 [K06063]
  XAB2 (100583813): pre-mRNA-splicing factor SYF1 [K12867]
  SYF2 (100592121): pre-mRNA-splicing factor SYF2 [K12868]
  CRNKL1 (100590421): crooked neck-like protein 1 [K12869]
  ISY1 (100580907): pre-mRNA-splicing factor ISY1 homolog [K12870]
  PPIL1 (100600107): peptidyl-prolyl cis-trans isomerase-like 1 [K12733; EC 5.2.1.8]
  PPIE (100605590): peptidyl-prolyl cis-trans isomerase E isoform X1 [K09564; EC 5.2.1.8]
  CCDC12 (100584440): coiled-coil domain-containing protein 12 isoform X1 [K12871]
  RBM22 (100605223): pre-mRNA-splicing factor RBM22 [K12872]
  BUD31 (100590149): protein BUD31 homolog [K12873]
  AQR (100604150): RNA helicase aquarius [K12874]
  ACIN1 (100594211): apoptotic chromatin condensation inducer in the nucleus isoform X1 [K12875]
  EIF4A3 (100584471): eukaryotic initiation factor 4A-III [K13025; EC 5.6.2.7]
  RBM8A (100591768): RNA-binding protein 8A isoform X1 [K12876]
  MAGOHB (100579937): protein mago nashi homolog 2 [K12877]
  100592835: protein mago nashi homolog [K12877]
  MAGOH (100595049): protein mago nashi homolog [K12877]
  THOC1 (100580031): THO complex subunit 1 [K12878]
  THOC2 (100600463): THO complex subunit 2 isoform X1 [K12879]
  THOC3 (100585766): THO complex subunit 3 [K12880]
  ALYREF (100598331): THO complex subunit 4 [K12881]
  NCBP1 (100588470): nuclear cap-binding protein subunit 1 isoform X1 [K12882]
  NCBP2 (100601582): nuclear cap-binding protein subunit 2 isoform X1 [K12883]
  NCBP2L (115833241): nuclear cap-binding protein subunit 2-like [K12883]
  101177069: LOW QUALITY PROTEIN: heterogeneous nuclear ribonucleoprotein A1-like [K12741]
  HNRNPA3 (100591795): heterogeneous nuclear ribonucleoprotein A3 isoform X1 [K12741]
  HNRNPA1 (100579632): heterogeneous nuclear ribonucleoprotein A1 [K12741]
  100597910: heterogeneous nuclear ribonucleoprotein A1-like [K12741]
  100579891: heterogeneous nuclear ribonucleoprotein A1-like [K12741]
  115831150: heterogeneous nuclear ribonucleoprotein A1-like [K12741]
  101176468: heterogeneous nuclear ribonucleoprotein A1-like [K12741]
  115835046: LOW QUALITY PROTEIN: heterogeneous nuclear ribonucleoprotein A1-like [K12741]
  101179278: heterogeneous nuclear ribonucleoprotein A3-like isoform X1 [K12741]
  100606103: LOW QUALITY PROTEIN: heterogeneous nuclear ribonucleoprotein A1-like [K12741]
  HNRNPC (100588244): heterogeneous nuclear ribonucleoproteins C1/C2 isoform X3 [K12884]
  RBMX (100595872): RNA-binding motif protein, X chromosome [K12885]
  HNRNPK (100601168): heterogeneous nuclear ribonucleoprotein K isoform X1 [K12886]
  HNRNPM (100590163): heterogeneous nuclear ribonucleoprotein M isoform X1 [K12887]
  HNRNPU (100607255): heterogeneous nuclear ribonucleoprotein U isoform X1 [K12888]
  PCBP1 (100605084): poly(rC)-binding protein 1 [K12889]
  SRSF1 (100604024): serine/arginine-rich splicing factor 1 isoform X1 [K12890]
  100587315: serine/arginine-rich splicing factor 8 isoform X1 [K12891]
  SRSF8 (105737598): serine/arginine-rich splicing factor 8 [K12891]
  SRSF2 (100602260): serine/arginine-rich splicing factor 2 [K12891]
  SRSF3 (100598519): serine/arginine-rich splicing factor 3 [K12892]
  SRSF5 (100602397): serine/arginine-rich splicing factor 5 isoform X1 [K12893]
  SRSF4 (100597914): serine/arginine-rich splicing factor 4 isoform X1 [K12893]
  SRSF6 (100587770): serine/arginine-rich splicing factor 6 [K12893]
  SRSF7 (100587720): serine/arginine-rich splicing factor 7 isoform X1 [K12896]
  SRSF9 (100579571): serine/arginine-rich splicing factor 9 [K21123]
  101176300: serine/arginine-rich splicing factor 9-like [K21123]
  TRA2B (100591812): transformer-2 protein homolog beta isoform X1 [K12897]
  TRA2A (100603557): transformer-2 protein homolog alpha isoform X1 [K12897]
  SRSF10 (100581587): serine/arginine-rich splicing factor 10 isoform X4 [K12900]

Name of this pathway: Spliceosome - Nomascus leucogenys (northern white-cheeked gibbon)
KEGG pathway nle03040
Class: Genetic Information Processing > Transcription

After transcription, eukaryotic mRNA precursors contain protein-coding exons and noncoding introns. In the following splicing, introns are excised and exons are joined by a macromolecular complex, the spliceosome. The standard spliceosome is made up of five small nuclear ribonucleoproteins (snRNPs), U1, U2, U4, U5, and U6 snRNPs, and several spliceosome-associated proteins (SAPs). Spliceosomes are not a simple stable complex, but a dynamic family of particles that assemble on the mRNA precursor and help fold it into a conformation that allows transesterification to proceed. Various spliceosome forms (e.g. A-, B- and C-complexes) have been identified.
